MapMan bin: Vesicle trafficking > post-Golgi trafficking > clathrin coated vesicle (CCV) machinery > clathrin triskelion structure
Species: Triticum turgidum
Database: MapMan bin assignment (PLAZA 5.0)
Identifier: 22.3.1.1
Parent bin: Vesicle trafficking > post-Golgi trafficking > clathrin coated vesicle (CCV) machinery
Child terms with annotated genes: Vesicle trafficking > post-Golgi trafficking > clathrin coated vesicle (CCV) machinery > clathrin triskelion structure > heavy chain (4); Vesicle trafficking > post-Golgi trafficking > clathrin coated vesicle (CCV) machinery > clathrin triskelion structure > light chain (6)

Vesicle trafficking > post-Golgi trafficking > clathrin coated vesicle (CCV) machinery > clathrin triskelion structure > heavy chain (4):
TRITD4Av1G143410 TRITD4Bv1G059390 TRITD5Av1G114770 TRITD5Bv1G097670

Vesicle trafficking > post-Golgi trafficking > clathrin coated vesicle (CCV) machinery > clathrin triskelion structure > light chain (6):
TRITD7Av1G280960 TRITD2Bv1G017880 TRITD2Bv1G257050 TRITD7Bv1G233360 TRITD2Av1G012280 TRITD2Av1G288050
